# Terpenoid backbone biosynthesis - Balaenoptera acutorostrata scammoni (minke whale)
KEGG pathway bacu00900
Organism: Balaenoptera acutorostrata scammoni (minke whale) (Eukaryotes > Animals > Mammals > Artiodactyla)
Projected from a reference pathway through KEGG orthologs, so not all of it need apply to this organism.
Class: Metabolism > Metabolism of terpenoids and polyketides

Terpenoids, also known as isoprenoids, are a large class of natural products consisting of isoprene (C5) units. There are two biosynthetic pathways, the mevalonate pathway and the non-mevalonate pathway or the MEP/DOXP pathway, for the terpenoid building blocks: isopentenyl diphosphate (IPP) and dimethylallyl diphosphate (DMAPP). The action of prenyltransferases then generates higher-order building blocks: geranyl diphosphate (GPP), farsenyl diphosphate (FPP), and geranylgeranyl diphosphate (GGPP), which are the precursors of monoterpenoids (C10), sesquiterpenoids (C15), and diterpenoids (C20), respectively. Condensation of these building blocks gives rise to the precursors of sterols (C30) and carotenoids (C40). The MEP/DOXP pathway is absent in higher animals and fungi, but in green plants the MEP/DOXP and mevalonate pathways co-exist in separate cellular compartments. The MEP/DOXP pathway, operating in the plastids, is responsible for the formation of essential oil monoterpenes and linalyl acetate, some sesquiterpenes, diterpenes, and carotenoids and phytol. The mevalonate pathway, operating in the cytosol, gives rise to triterpenes, sterols, and most sesquiterpenes.

C5 isoprenoid biosynthesis, mevalonate pathway (module M00095, complete in this genome)
(1) Acetyl-CoA <=> Acetoacetyl-CoA. 2 Acetyl-CoA <=> CoA + Acetoacetyl-CoA (R00238, EC 2.3.1.9). Catalysed by acetyl-CoA C-acetyltransferase: ACAT2 (103009818), ACAT1 (103001263).
(2) Acetoacetyl-CoA + Acetyl-CoA => (S)-3-Hydroxy-3-methylglutaryl-CoA. (S)-3-Hydroxy-3-methylglutaryl-CoA + CoA <=> Acetyl-CoA + H2O + Acetoacetyl-CoA (R01978, EC 2.3.3.10). Catalysed by hydroxymethylglutaryl-CoA synthase: HMGCS1 (103006191), HMGCS2 (103004933).
(3) (S)-3-Hydroxy-3-methylglutaryl-CoA => (R)-Mevalonate. (R)-Mevalonate + CoA + 2 NADP+ <=> (S)-3-Hydroxy-3-methylglutaryl-CoA + 2 NADPH + 2 H+ (R02082, EC 1.1.1.34). Catalysed by hydroxymethylglutaryl-CoA reductase (NADPH): 103000968, HMGCR (103010372), 103020890.
(4) (R)-Mevalonate => (R)-5-Phosphomevalonate. ATP + (R)-Mevalonate <=> ADP + (R)-5-Phosphomevalonate (R02245, EC 2.7.1.36). Catalysed by mevalonate kinase: MVK (103000461).
(5) (R)-5-Phosphomevalonate => (R)-5-Diphosphomevalonate. ATP + (R)-5-Phosphomevalonate <=> ADP + (R)-5-Diphosphomevalonate (R03245, EC 2.7.4.2). Catalysed by phosphomevalonate kinase: PMVK (103017363).
(6) (R)-5-Diphosphomevalonate => Isopentenyl diphosphate. ATP + (R)-5-Diphosphomevalonate <=> ADP + Orthophosphate + Isopentenyl diphosphate + CO2 (R01121, EC 4.1.1.33). Catalysed by diphosphomevalonate decarboxylase: MVD (103009099).
(7) Isopentenyl diphosphate <=> Dimethylallyl diphosphate (R01123, EC 5.3.3.2). Catalysed by isopentenyl-diphosphate Delta-isomerase: IDI1 (103007308).

C10-C20 isoprenoid biosynthesis, non-plant eukaryotes (module M00367, complete in this genome)
(1) Dimethylallyl diphosphate + Isopentenyl diphosphate => Geranyl diphosphate. Dimethylallyl diphosphate + Isopentenyl diphosphate <=> Diphosphate + Geranyl diphosphate (R01658, EC 2.5.1.1). Catalysed by farnesyl diphosphate synthase: FDPS (103016390); geranylgeranyl diphosphate synthase, type III: GGPS1 (103017222).
(2) Geranyl diphosphate + Isopentenyl diphosphate => trans,trans-Farnesyl diphosphate. Geranyl diphosphate + Isopentenyl diphosphate <=> Diphosphate + trans,trans-Farnesyl diphosphate (R02003, EC 2.5.1.10). Catalysed by farnesyl diphosphate synthase: FDPS; geranylgeranyl diphosphate synthase, type III: GGPS1.
(3) trans,trans-Farnesyl diphosphate + Isopentenyl diphosphate => Geranylgeranyl diphosphate. trans,trans-Farnesyl diphosphate + Isopentenyl diphosphate <=> Diphosphate + Geranylgeranyl diphosphate (R02061, EC 2.5.1.29). Catalysed by geranylgeranyl diphosphate synthase, type III: GGPS1.

Further reactions
* trans,trans-Farnesyl diphosphate => ditrans,polycis-Polyprenyl diphosphate. trans,trans-Farnesyl diphosphate + n Isopentenyl diphosphate <=> ditrans,polycis-Polyprenyl diphosphate + n Diphosphate (R05556, EC 2.5.1.87). Catalysed by ditrans,polycis-polyprenyl diphosphate synthase: DHDDS (102998703); dehydrodolichyl diphosphate syntase complex subunit NUS1: NUS1 (103004192).
* trans,trans-Farnesyl diphosphate => all-trans-Decaprenyl diphosphate. trans,trans-Farnesyl diphosphate + 7 Isopentenyl diphosphate <=> all-trans-Decaprenyl diphosphate + 7 Diphosphate (R09249, EC 2.5.1.91). Catalysed by decaprenyl-diphosphate synthase subunit 1: PDSS1 (103008000); decaprenyl-diphosphate synthase subunit 2: PDSS2 (103020081).
* trans,trans-Farnesyl diphosphate => S-Farnesyl protein. trans,trans-Farnesyl diphosphate + Protein-cysteine <=> S-Farnesyl protein + Diphosphate (R09844, EC 2.5.1.58). Catalysed by protein farnesyltransferase subunit beta: FNTB (102999003); protein farnesyltransferase/geranylgeranyltransferase type-1 subunit alpha: FNTA (103014092).
* S-Farnesyl protein => Protein C-terminal S-farnesyl-L-cysteine. S-Farnesyl protein + H2O <=> Protein C-terminal S-farnesyl-L-cysteine + Peptide (R09845, EC 3.4.24.84). Catalysed by STE24 endopeptidase: ZMPSTE24 (103005743); intramembrane prenyl-peptidase: RCE1 (103016654).
* Protein C-terminal S-farnesyl-L-cysteine => Protein C-terminal S-farnesyl-L-cysteine methyl ester. S-Adenosyl-L-methionine + Protein C-terminal S-farnesyl-L-cysteine <=> S-Adenosyl-L-homocysteine + Protein C-terminal S-farnesyl-L-cysteine methyl ester (R04496, EC 2.1.1.100). Catalysed by protein-S-isoprenylcysteine O-methyltransferase: ICMT (102998274).
* Farnesylcysteine => 2-trans,6-trans-Farnesal. Farnesylcysteine + Oxygen + H2O <=> 2-trans,6-trans-Farnesal + L-Cysteine + Hydrogen peroxide (R09562, EC 1.8.3.5, 1.8.3.6). Catalysed by prenylcysteine oxidase / farnesylcysteine lyase: PCYOX1 (103010853).

Compounds on the reference map, across all species
Pyruvate; Acetyl-CoA; D-Glyceraldehyde 3-phosphate; Isopentenyl diphosphate; Dimethylallyl diphosphate; Acetoacetyl-CoA; Geranyl diphosphate; Geranylgeranyl diphosphate; (S)-3-Hydroxy-3-methylglutaryl-CoA; (R)-Mevalonate; trans,trans-Farnesyl diphosphate; (R)-5-Phosphomevalonate; (2E,6E)-Farnesol; (R)-5-Diphosphomevalonate; all-trans-Hexaprenyl diphosphate; cis-1,4-Polyisoprene; 2-trans,6-trans-Farnesal; all-trans-Nonaprenyl diphosphate; all-trans-Octaprenyl diphosphate; all-trans-Heptaprenyl diphosphate; Protein C-terminal S-farnesyl-L-cysteine; di-trans,poly-cis-Undecaprenyl diphosphate; Protein C-terminal S-farnesyl-L-cysteine methyl ester; Phytyl diphosphate; ditrans,polycis-Polyprenyl diphosphate; Polyprenol; 2-C-Methyl-D-erythritol 4-phosphate; 4-(Cytidine 5'-diphospho)-2-C-methyl-D-erythritol; 2-Phospho-4-(cytidine 5'-diphospho)-2-C-methyl-D-erythritol; 1-Deoxy-D-xylulose 5-phosphate; 2-C-Methyl-D-erythritol 2,4-cyclodiphosphate; 1-Hydroxy-2-methyl-2-butenyl 4-diphosphate; Isoprene; 2-cis,6-trans-Farnesyl diphosphate; all-trans-Decaprenyl diphosphate; trans,octacis-Decaprenyl diphosphate; Farnesylcysteine; 2-cis,6-cis-Farnesyl diphosphate; tritrans,heptacis-Undecaprenyl diphosphate; trans,polycis-Polyprenyl diphosphate; S-Farnesyl protein; trans,trans-Farnesyl phosphate; Isopentenyl phosphate; (R)-Mevalonate 3-phosphate; (R)-Mevalonate 3,5-bisphosphate; trans-Anhydromevalonate 5-phosphate

Modules complete in this genome
* C10-C20 isoprenoid biosynthesis, non-plant eukaryotes (M00367)
* C5 isoprenoid biosynthesis, mevalonate pathway (M00095)

Related pathways
* Glycolysis / Gluconeogenesis; Steroid biosynthesis; Ubiquinone and other terpenoid-quinone biosynthesis; Cysteine and methionine metabolism; N-Glycan biosynthesis
